pectin degradation II in Enterocloster clostridioformis
Subsystem of YL32 (AGStecher/OMM12-Resource), a genome-scale metabolic model of Enterocloster clostridioformis. It holds 7 reactions and 3 genes.

- Glucuronate <-> D-Fructuronate in the cytosol. D-glucuronate aldose-ketose-isomerase (EC 5.3.1.12), encoded by QQQ99968_1 or QQR01541_1.
- beta-D-Glucuronic acid <-> D-Fructuronate in the cytosol. D-glucuronate aldose-ketose-isomerase (EC 5.3.1.12), encoded by QQQ99968_1 or QQR01541_1.
- H2O + Digalacturonate -> 2 D-Galacturonate in the cytosol. rxn05122 (EC 3.2.1.67), encoded by QQR00399_1.
- D-Galacturonate <-> D-Tagaturonate in the cytosol. D-Galacturonate aldose-ketose-isomerase (EC 5.3.1.12), encoded by QQQ99968_1 or QQR01541_1.
- galacturonate <-> D-Tagaturonate in the cytosol. D-Galacturonate aldose-ketose-isomerase (EC 5.3.1.12), encoded by QQQ99968_1 or QQR01541_1.
- H2O + Digalacturonate -> 2 galacturonate in the cytosol. R07413 (EC 3.2.1.67), encoded by QQR00399_1.
- 2 H2O + 1-4-alpha-D-galacturonosyl -> 3 D-Galacturonate in the cytosol. galacturonan 1,4-alpha-galacturonidase (EC 3.2.1.67), encoded by QQR00399_1.